Multi-process regulation > TOR (Target Of Rapamycin) signalling > TORC complex
Physcomitrium patens, MapMan bin assignment (MapMan store resource 542)

Identifier: 27.10.1
Parent bin: Multi-process regulation > TOR (Target Of Rapamycin) signalling
Child terms with annotated genes: Multi-process regulation > TOR (Target Of Rapamycin) signalling > TORC complex > phosphatidylinositol kinase component TOR (1); Multi-process regulation > TOR (Target Of Rapamycin) signalling > TORC complex > regulatory component RAPTOR (4); Multi-process regulation > TOR (Target Of Rapamycin) signalling > TORC complex > regulatory component LST8 (1)

Multi-process regulation > TOR (Target Of Rapamycin) signalling > TORC complex > phosphatidylinositol kinase component TOR (1):
- pp3c6_4910v3.1

Multi-process regulation > TOR (Target Of Rapamycin) signalling > TORC complex > regulatory component RAPTOR (4):
pp3c9_4770v3.1, pp3c17_3950v3.1, pp3c25_7220v3.1, pp3c15_3360v3.1

Multi-process regulation > TOR (Target Of Rapamycin) signalling > TORC complex > regulatory component LST8 (1):
- pp3c11_25160v3.1
